A KEGG organism pathway
Organism: Lysinibacillus agricola (Prokaryotes > Bacteria > Bacilli > Lysinibacillus)
Projected from a reference pathway through KEGG orthologs, so not all of it need apply to this organism.

Reaction sequence 1:
(1) Uracil <=> 5,6-Dihydrouracil. 5,6-Dihydrouracil + NAD+ <=> Uracil + NADH + H+ (R00977, EC 1.3.1.1). Catalysed by dihydropyrimidine dehydrogenase (NAD+) subunit PreT: FJQ98_08715; dihydropyrimidine dehydrogenase (NAD+) subunit PreA: preA (FJQ98_08720).
(2) 5,6-Dihydrouracil <=> 3-Ureidopropionate. 5,6-Dihydrouracil + H2O <=> 3-Ureidopropionate (R02269, EC 3.5.2.2). Catalysed by dihydropyrimidinase: hydA (FJQ98_08710).
(3) 3-Ureidopropionate => beta-Alanine. 3-Ureidopropionate + H2O <=> beta-Alanine + CO2 + Ammonia (R00905, EC 3.5.1.6). Catalysed by beta-ureidopropionase / N-carbamoyl-L-amino-acid hydrolase: FJQ98_08705.
(4) New starting compound: Thymine <=> (R)-5,6-Dihydrothymine. (R)-5,6-Dihydrothymine + NAD+ <=> Thymine + NADH + H+ (R11026, EC 1.3.1.1). Catalysed by dihydropyrimidine dehydrogenase (NAD+) subunit PreT: FJQ98_08715; dihydropyrimidine dehydrogenase (NAD+) subunit PreA: preA.
(5) (R)-5,6-Dihydrothymine <=> (R)-3-Ureidoisobutyrate. (R)-5,6-Dihydrothymine + H2O <=> (R)-3-Ureidoisobutyrate (R03055, EC 3.5.2.2). Catalysed by dihydropyrimidinase: hydA.
(6) (R)-3-Ureidoisobutyrate => (R)-3-Amino-2-methylpropanoate. (R)-3-Ureidoisobutyrate + H2O <=> (R)-3-Amino-2-methylpropanoate + CO2 + Ammonia (R04666, EC 3.5.1.6). Catalysed by beta-ureidopropionase / N-carbamoyl-L-amino-acid hydrolase: FJQ98_08705.

Reaction sequence 2:
(1) UDP => dUDP. dUDP + Thioredoxin disulfide + H2O <=> Thioredoxin + UDP (R02018, EC 1.17.4.1). Catalysed by ribonucleoside-diphosphate reductase alpha chain: FJQ98_11555, FJQ98_15820, FJQ98_18195; ribonucleoside-diphosphate reductase beta chain: FJQ98_11560, FJQ98_15825.
(2) dUDP <=> dUTP. ATP + dUDP <=> ADP + dUTP (R02331, EC 2.7.4.6). Catalysed by nucleoside-diphosphate kinase: ndk (FJQ98_08425).
(3) dUTP => dUMP. dUTP + H2O <=> dUMP + Diphosphate (R02100, EC 3.6.1.23). Catalysed by dUTP diphosphatase: FJQ98_15815.
(4) dUMP => dTMP. dUMP + 5,10-Methylenetetrahydrofolate <=> Dihydrofolate + dTMP (R02101, EC 2.1.1.45). Catalysed by thymidylate synthase: FJQ98_12330, FJQ98_15800.
(5) dTMP => dTDP. ATP + dTMP <=> ADP + dTDP (R02094, EC 2.7.4.9). Catalysed by dTMP kinase: FJQ98_00255.
(6) dTDP <=> dTTP. ATP + dTDP <=> ADP + dTTP (R02093, EC 2.7.4.6). Catalysed by nucleoside-diphosphate kinase: ndk.

Reaction sequence 3:
(1) UMP <=> UDP. ATP + UMP <=> ADP + UDP (R00158, EC 2.7.4.22). Catalysed by uridylate kinase: FJQ98_06270.
(2) UDP <=> UTP. ATP + UDP <=> ADP + UTP (R00156, EC 2.7.4.6). Catalysed by nucleoside-diphosphate kinase: ndk.
(3) UTP => CTP. ATP + UTP + Ammonia <=> ADP + Orthophosphate + CTP (R00571, EC 6.3.4.2). Catalysed by CTP synthase: FJQ98_03470. Alternatively: ATP + UTP + L-Glutamine + H2O <=> ADP + Orthophosphate + CTP + L-Glutamate (R00573, EC 6.3.4.2). Catalysed by CTP synthase: FJQ98_03470.
(4) CTP <=> CDP. ATP + CDP <=> ADP + CTP (R00570, EC 2.7.4.6). Catalysed by nucleoside-diphosphate kinase: ndk.

Reaction sequence 4:
(1) ADP => dADP. dADP + Thioredoxin disulfide + H2O <=> Thioredoxin + ADP (R02017, EC 1.17.4.1). Catalysed by ribonucleoside-diphosphate reductase alpha chain: FJQ98_11555, FJQ98_15820, FJQ98_18195; ribonucleoside-diphosphate reductase beta chain: FJQ98_11560, FJQ98_15825.
(2) dADP => dATP. ATP + dADP <=> ADP + dATP (R01137, EC 2.7.4.6). Catalysed by nucleoside-diphosphate kinase: ndk.
(3) New starting compound: GDP => dGDP. dGDP + Thioredoxin disulfide + H2O <=> GDP + Thioredoxin (R02019, EC 1.17.4.1). Catalysed by ribonucleoside-diphosphate reductase alpha chain: FJQ98_11555, FJQ98_15820, FJQ98_18195; ribonucleoside-diphosphate reductase beta chain: FJQ98_11560, FJQ98_15825.
(4) dGDP => dGTP. ATP + dGDP <=> ADP + dGTP (R01857, EC 2.7.4.6). Catalysed by nucleoside-diphosphate kinase: ndk.
(5) New starting compound: CDP => dCDP. dCDP + Thioredoxin disulfide + H2O <=> Thioredoxin + CDP (R02024, EC 1.17.4.1). Catalysed by ribonucleoside-diphosphate reductase alpha chain: FJQ98_11555, FJQ98_15820, FJQ98_18195; ribonucleoside-diphosphate reductase beta chain: FJQ98_11560, FJQ98_15825.
(6) dCDP <=> dCTP. ATP + dCDP <=> ADP + dCTP (R02326, EC 2.7.4.6). Catalysed by nucleoside-diphosphate kinase: ndk.
(7) New starting compound: UDP => dUDP. Reaction R02018 (FJQ98_11555, FJQ98_15820, FJQ98_18195, FJQ98_11560, FJQ98_15825), as in step 1 of reaction sequence 2.
(8) dUDP <=> dUTP. Reaction R02331 (ndk), as in step 2 of reaction sequence 2.

Reaction sequence 5:
(1) L-Glutamine => Carbamoyl phosphate. 2 ATP + L-Glutamine + HCO3- + H2O <=> 2 ADP + Orthophosphate + L-Glutamate + Carbamoyl phosphate (R00575, EC 6.3.5.5). Catalysed by carbamoyl-phosphate synthase large subunit: carB (FJQ98_05705); carbamoyl-phosphate synthase small subunit: carA (FJQ98_05700).
(2) Carbamoyl phosphate => N-Carbamoyl-L-aspartate. Carbamoyl phosphate + L-Aspartate <=> Orthophosphate + N-Carbamoyl-L-aspartate (R01397, EC 2.1.3.2). Catalysed by aspartate carbamoyltransferase catalytic subunit: FJQ98_05690.
(3) N-Carbamoyl-L-aspartate <=> (S)-Dihydroorotate. (S)-Dihydroorotate + H2O <=> N-Carbamoyl-L-aspartate (R01993, EC 3.5.2.3). Catalysed by dihydroorotase: FJQ98_05695.
(4) (S)-Dihydroorotate <=> Orotate. (S)-Dihydroorotate + NAD+ <=> Orotate + H+ + NADH (R01869, EC 1.3.1.14). Catalysed by dihydroorotate dehydrogenase electron transfer subunit: FJQ98_05710; dihydroorotate dehydrogenase (NAD+) catalytic subunit: FJQ98_05715.
(5) Orotate + 5-Phospho-alpha-D-ribose 1-diphosphate <=> Orotidine 5'-phosphate. Orotidine 5'-phosphate + Diphosphate <=> Orotate + 5-Phospho-alpha-D-ribose 1-diphosphate (R01870, EC 2.4.2.10). Catalysed by orotate phosphoribosyltransferase: FJQ98_05725.
(6) Orotidine 5'-phosphate => UMP. Orotidine 5'-phosphate <=> UMP + CO2 (R00965, EC 4.1.1.23). Catalysed by orotidine-5'-phosphate decarboxylase: pyrF (FJQ98_05720).

Further reactions:
* Uracil => UMP. UMP + Diphosphate <=> Uracil + 5-Phospho-alpha-D-ribose 1-diphosphate (R00966, EC 2.4.2.9). Catalysed by uracil phosphoribosyltransferase: upp (FJQ98_03585); pyrimidine operon attenuation protein / uracil phosphoribosyltransferase: pyrR (FJQ98_05680).
* Uridine => UMP. ATP + Uridine <=> ADP + UMP (R00964, EC 2.7.1.48). Catalysed by uridine kinase: udk (FJQ98_19860).
* Uracil <=> Pseudouridine 5'-phosphate. Uracil + D-Ribose 5-phosphate <=> Pseudouridine 5'-phosphate + H2O (R01055, EC 4.2.1.70). Catalysed by pseudouridylate synthase: FJQ98_20120.
* Uridine => UMP. UTP + Uridine <=> UDP + UMP (R00967). Catalysed by uridine kinase: udk.
* Uridine => UMP. GTP + Uridine <=> GDP + UMP (R00968, EC 2.7.1.48). Catalysed by uridine kinase: udk.
* Uridine => UMP. ITP + Uridine <=> IDP + UMP (R00970). Catalysed by uridine kinase: udk.
* Uridine <=> Uracil. Uridine + Orthophosphate <=> Uracil + alpha-D-Ribose 1-phosphate (R01876, EC 2.4.2.2). Catalysed by pyrimidine-nucleoside phosphorylase: FJQ98_07110.
* Uridine => UMP. dGTP + Uridine <=> dGDP + UMP (R01880). Catalysed by uridine kinase: udk.
* Uridine => UMP. dTTP + Uridine <=> dTDP + UMP (R02097). Catalysed by uridine kinase: udk.
* Uridine => UMP. dCTP + Uridine <=> dCDP + UMP (R02327). Catalysed by uridine kinase: udk.
* Uridine => UMP. dUTP + Uridine <=> dUDP + UMP (R02332). Catalysed by uridine kinase: udk.
* dUMP => dUDP. ATP + dUMP <=> ADP + dUDP (R02098, EC 2.7.4.9). Catalysed by dTMP kinase: FJQ98_00255.
* Deoxyuridine => dUMP. ATP + Deoxyuridine <=> ADP + dUMP (R02099, EC 2.7.1.21). Catalysed by thymidine kinase: FJQ98_03525.
* Deoxyuridine <=> Uracil. Deoxyuridine + Orthophosphate <=> Uracil + 2-Deoxy-D-ribose 1-phosphate (R02484, EC 2.4.2.2). Catalysed by pyrimidine-nucleoside phosphorylase: FJQ98_07110.
* Thymidine => dTMP. ATP + Thymidine <=> ADP + dTMP (R01567, EC 2.7.1.21). Catalysed by thymidine kinase: FJQ98_03525.
* Thymidine <=> Thymine + 2-Deoxy-D-ribose 1-phosphate. Thymidine + Orthophosphate <=> Thymine + 2-Deoxy-D-ribose 1-phosphate (R01570, EC 2.4.2.2). Catalysed by pyrimidine-nucleoside phosphorylase: FJQ98_07110.
* dTTP => dTMP. dTTP + H2O <=> dTMP + Diphosphate (R11323, EC 3.6.1.-). Catalysed by nucleoside triphosphate pyrophosphatase: maf (FJQ98_20655).
* UTP => UMP. UTP + H2O <=> UMP + Diphosphate (R00662, EC 3.6.1.-). Catalysed by nucleoside triphosphate pyrophosphatase: maf.
* CTP => CMP. CTP + H2O <=> CMP + Diphosphate (R00515, EC 3.6.1.-). Catalysed by nucleoside triphosphate pyrophosphatase: maf.
* Cytosine <=> Cytidine. Cytidine + Orthophosphate <=> Cytosine + alpha-D-Ribose 1-phosphate (R02296, EC 2.4.2.2). Catalysed by pyrimidine-nucleoside phosphorylase: FJQ98_07110.
* Cytidine => CMP. ATP + Cytidine <=> ADP + CMP (R00513, EC 2.7.1.48). Catalysed by uridine kinase: udk.
* Cytidine => CMP. UTP + Cytidine <=> UDP + CMP (R00516). Catalysed by uridine kinase: udk.
* CMP <=> CDP. ATP + CMP <=> ADP + CDP (R00512, EC 2.7.4.25). Catalysed by CMP/dCMP kinase: FJQ98_08355.
* dCMP => dUMP. dCMP + H2O <=> dUMP + Ammonia (R01663, EC 3.5.4.12). Catalysed by dCMP deaminase: FJQ98_19755.
* Deoxycytidine => dCMP. ATP + Deoxycytidine <=> ADP + dCMP (R01666, EC 2.7.1.74). Catalysed by deoxyadenosine/deoxycytidine kinase: FJQ98_00155.
* dCMP <=> dCDP. ATP + dCMP <=> ADP + dCDP (R01665, EC 2.7.4.25). Catalysed by CMP/dCMP kinase: FJQ98_08355.
* 2'-Deoxy-5-hydroxymethylcytidine-5'-diphosphate => 2'-Deoxy-5-hydroxymethylcytidine-5'-triphosphate. 2'-Deoxy-5-hydroxymethylcytidine-5'-diphosphate + ATP <=> 2'-Deoxy-5-hydroxymethylcytidine-5'-triphosphate + ADP (R00139, EC 2.7.4.6). Catalysed by nucleoside-diphosphate kinase: ndk.
* Deoxycytidine => Deoxyuridine. Deoxycytidine + H2O <=> Deoxyuridine + Ammonia (R02485, EC 3.5.4.5). Catalysed by cytidine deaminase: FJQ98_19220.
* Cytidine => CMP. GTP + Cytidine <=> GDP + CMP (R00517, EC 2.7.1.48). Catalysed by uridine kinase: udk.
* Cytidine => CMP. dATP + Cytidine <=> dADP + CMP (R01548). Catalysed by uridine kinase: udk.
* Cytidine => Uridine. Cytidine + H2O <=> Uridine + Ammonia (R01878, EC 3.5.4.5). Catalysed by cytidine deaminase: FJQ98_19220.
* Cytidine => CMP. dGTP + Cytidine <=> dGDP + CMP (R02091). Catalysed by uridine kinase: udk.
* Cytidine => CMP. dCTP + Cytidine <=> dCDP + CMP (R02371). Catalysed by uridine kinase: udk.
* Cytidine => CMP. dUTP + Cytidine <=> dUDP + CMP (R02372). Catalysed by uridine kinase: udk.
* 2',3'-Cyclic UMP => 3'-UMP. 2',3'-Cyclic UMP + H2O <=> 3'-UMP (R03538, EC 3.1.4.16). Catalysed by 2',3'-cyclic-nucleotide 2'-phosphodiesterase / 3'-nucleotidase: FJQ98_23945; 2',3'-cyclic-nucleotide 2'-phosphodiesterase: FJQ98_06555.
* 3'-UMP => Uridine. 3'-UMP + H2O <=> Uridine + Orthophosphate (R01877, EC 3.1.3.6). Catalysed by 2',3'-cyclic-nucleotide 2'-phosphodiesterase / 3'-nucleotidase: FJQ98_23945.
* 2',3'-Cyclic CMP => 3'-CMP. 2',3'-Cyclic CMP + H2O <=> 3'-CMP (R03929, EC 3.1.4.16). Catalysed by 2',3'-cyclic-nucleotide 2'-phosphodiesterase / 3'-nucleotidase: FJQ98_23945; 2',3'-cyclic-nucleotide 2'-phosphodiesterase: FJQ98_06555.
* 3'-CMP => Cytidine. 3'-CMP + H2O <=> Cytidine + Orthophosphate (R02370, EC 3.1.3.6). Catalysed by 2',3'-cyclic-nucleotide 2'-phosphodiesterase / 3'-nucleotidase: FJQ98_23945.

Name of this pathway: Pyrimidine metabolism - Lysinibacillus agricola
KEGG pathway lagr00240
Class: Metabolism > Nucleotide metabolism

Modules complete in this genome:
* Pyrimidine degradation, uracil => beta-alanine, thymine => 3-aminoisobutanoate (M00046)
* Pyrimidine ribonucleotide biosynthesis, UMP => UDP/UTP,CDP/CTP (M00052)
* Deoxyribonucleotide biosynthesis, ADP/GDP/CDP/UDP => dATP/dGTP/dCTP/dUTP (M00053)
* Pyrimidine deoxyribonucleotide biosynthesis, UDP => dTTP (M00938)
